N-acetylmuramate degradation in Atlanticothrix silvestris CENA357

Class: Amino-sugar metabolism. Proteins placed by automatic annotation (unreviewed entries).

Member: N-acetylmuramic acid 6-phosphate etherase (EC 4.2.1.126). Genes: murQ (I8751_03985, A0A8J7H8F0)
  N-acetyl-D-muramate 6-phosphate + H2O = N-acetyl-D-glucosamine 6-phosphate + (R)-lactate [RHEA:26410]
